Organism: Ptilorrhoa leucosticta. Proteins placed by automatic annotation (unreviewed entries).

Sub-pathway: orotate from (S)-dihydroorotate (quinone route)
Step 1 of 1: dihydroorotate dehydrogenase (quinone) (EC 1.3.5.2). Genes: Dhodh (PTILEU_R00978, A0A7K8MH13)
  (S)-dihydroorotate + a quinone = orotate + a quinol [RHEA:30187]

Sub-pathway: UMP from orotate
Step 2 of 2: orotidine-5'-phosphate decarboxylase (EC 4.1.1.23); orotate phosphoribosyltransferase (EC 2.4.2.10). Genes: Umps (PTILEU_R03558, A0A7K8LZ47)
  orotidine 5'-phosphate + H(+) = UMP + CO2 [RHEA:11596]
  orotidine 5'-phosphate + diphosphate = orotate + 5-phospho-alpha-D-ribose 1-diphosphate [RHEA:10380]

Pathway: UMP biosynthesis via de novo pathway (pyrimidine metabolism) in Ptilorrhoa leucosticta.
